One subsystem of AGORA2 Staphylococcus hominis VCU122, a genome-scale metabolic model of Staphylococcus hominis VCU122, version 2.01: 22 reactions and 28 genes.

- ATP + 2-deoxy-D-ribose -> 2-deoxy-D-ribose 5-phosphate(2-) + ADP + H+ in the cytosol. Deoxyribokinase (EC 2.7.1.15), encoded by EGX58_RS05375 or SEVCU122_RS03120. Rhea 30874; KEGG R02750; MetaNetX MNXR97781.
- 2-deoxy-D-ribose 5-phosphate(2-) <-> Acetaldehyde + Glyceraldehyde 3-phosphate in the cytosol. 2-Deoxy-D-ribose-5-phosphate acetaldehyde-lyase (EC 4.1.2.4), encoded by SEVCU122_RS02335 or WP_002455709.1. MetaNetX MNXR50871.
- Glyceraldehyde 3-phosphate + Sedoheptulose 7-phosphate <-> D-Erythrose 4-phosphate + D-Fructose 6-phosphate in the cytosol. Transaldolase (EC 2.2.1.2), encoded by 904339.3.1137_41.peg. KEGG R01827; MetaNetX MNXR104715.
- Sedoheptulose 1,7-bisphosphate <-> Dihydroxyacetone phosphate + D-Erythrose 4-phosphate in the cytosol. Sedoheptulose 1,7-bisphosphate D-glyceraldehyde-3-phosphate-lyase (EC 4.1.2.13), encoded by SEVCU122_RS02270 or SEVCU122_RS03590. MetaNetX MNXR2186.
- D-Erythrose 4-phosphate + D-xylulose 5-phosphate(2-) <-> D-Fructose 6-phosphate + Glyceraldehyde 3-phosphate in the cytosol. Transketolase (EC 2.2.1.1), encoded by 904339.3.782_42.peg. KEGG R01830; MetaNetX MNXR104869.
- alpha-D-Ribose 5-phosphate + D-xylulose 5-phosphate(2-) <-> Glyceraldehyde 3-phosphate + Sedoheptulose 7-phosphate in the cytosol. Transketolase (EC 2.2.1.1), encoded by 904339.3.782_42.peg. MetaNetX MNXR104868.
- ATP + Sedoheptulose 7-phosphate -> ADP + H+ + Sedoheptulose 1,7-bisphosphate in the cytosol. ATPSedoheptulose 7-phosphate 1-phosphotransferase (EC 2.7.1.11), encoded by (pfkA or SEVCU122_RS00470) or (WP_002455719.1 or SEVCU122_RS05320 or SEVCU122_RS05315). MetaNetX MNXR4174.
- 2-Deoxy-D-ribose 1-phosphate <-> 2-deoxy-D-ribose 5-phosphate(2-) in the cytosol. 2-Deoxy-D-Ribose 1-Phosphate 1, 5-Phosphomutase Ec:5.4.2.7, encoded by SEVCU122_RS02325 or deoB. MetaNetX MNXR4396.
- beta-D-glucose 6-phosphate + NADP+ <-> 6-phospho-D-glucono-1,5-lactone + H+ + NADPH in the cytosol. beta-D-Glucose-6-phosphateNADP+ 1-oxoreductase (EC 1.1.1.49), encoded by 904339.3.1455_46.peg. MetaNetX MNXR2456.
- 6-phospho-D-glucono-1,5-lactone + H2O -> 6-Phospho-D-gluconate + H+ in the cytosol. 6-Phosphogluconolactonase (EC 3.1.1.31), encoded by 904339.3.265_32.peg. Rhea 12559; KEGG R02035; MetaNetX MNXR102539.
- 6-Phospho-D-gluconate + NADP+ -> CO2 + NADPH + D-ribulose 5-phosphate(2-) in the cytosol. Phosphogluconate Dehydrogenase (EC 1.1.1.351, 1.1.1.44), encoded by 904339.3.1458_18.peg. Rhea 10119; KEGG R01528; MetaNetX MNXR100389.
- D-ribulose 5-phosphate(2-) <-> D-xylulose 5-phosphate(2-) in the cytosol. Ribulose 5-Phosphate 3-Epimerase (EC 5.1.3.1), encoded by SEVCU122_RS09760 or WP_002448758.1. KEGG R01529; MetaNetX MNXR104083.
- alpha-D-Ribose 5-phosphate <-> D-ribulose 5-phosphate(2-) in the cytosol. Ribose-5-Phosphate Isomerase (EC 5.3.1.6), encoded by 904339.3.2022_39.peg. MetaNetX MNXR104084.
- D-Glucose 6-phosphate + NADP+ -> 6-phospho-D-glucono-1,5-lactone + H+ + NADPH in the cytosol. glucose 6-phosphate dehydrogenase, encoded by 904339.3.1455_46.peg.
- ATP + D-gluconate -> 6-Phospho-D-gluconate + ADP + H+ in the cytosol. gluconokinase (EC 2.7.1.12), encoded by SEVCU122_RS11060 or SEVCU122_RS11060. Rhea 19436; KEGG R01737; MetaNetX MNXR100390.
- beta D-glucose + NAD+ <-> Gluconolactone + H+ + NADH in the cytosol. beta-D-Glucose:NAD+ 1-oxoreductase (EC 1.1.1.47), encoded by 904339.3.1755_16.peg. MetaNetX MNXR14840.
- beta D-glucose + NADP+ <-> Gluconolactone + H+ + NADPH in the cytosol. beta-D-Glucose:NADP+ 1-oxoreductase (EC 1.1.1.47), encoded by 904339.3.1755_16.peg. MetaNetX MNXR6068.
- alpha-D-Ribose 1-phosphate <-> alpha-D-Ribose 5-phosphate in the cytosol. Phosphopentomutase (EC 5.4.2.-, 5.4.2.2, 5.4.2.7), encoded by deoB or SEVCU122_RS02325. MetaNetX MNXR103115.
- ATP + alpha-D-Ribose 5-phosphate <-> AMP + H+ + 5-Phospho-alpha-D-ribose 1-diphosphate in the cytosol. Phosphoribosylpyrophosphate Synthetase (EC 2.7.6.1), encoded by SEVCU122_RS02545 or EGX58_RS03855. MetaNetX MNXR103215.
- ATP + D-ribose -> ADP + H+ + alpha-D-Ribose 5-phosphate in the cytosol. Ribokinase (EC 2.7.1.15), encoded by EGX58_RS05375 or SEVCU122_RS03120. MetaNetX MNXR103431.
- ATP + D-ribulose -> ADP + H+ + D-ribulose 5-phosphate(2-) in the cytosol. D-Ribulokinase (EC 2.7.1.47), encoded by thiM or SEVCU122_RS02110.
- ATP + D-xylulose -> ADP + H+ + D-xylulose 5-phosphate(2-) in the cytosol. Xylulokinase (EC 2.7.1.17), encoded by SEVCU122_RS03890. KEGG R01639; MetaNetX MNXR105255.

Subsystem: Pentose phosphate pathway